# Carbohydrate metabolism > nucleotide sugar biosynthesis > UDP-D-xylose biosynthesis

Organism: Salvia bowleyana
Source: MapMan bin assignment (PLAZA 5.0)

Carbohydrate metabolism > nucleotide sugar biosynthesis > UDP-D-xylose biosynthesis > UDP-D-glucuronic acid decarboxylase (4):
- SalBow2G0818
- SalBow3G3551
- SalBow4G3028
- SalBow8G0230

Carbohydrate metabolism > nucleotide sugar biosynthesis > UDP-D-xylose biosynthesis > UDP-D-apiose / UPD-D-xylose synthetase (2):
- SalBow3G0547
- SalBow6G5499

Identifier: 3.13.5
Parent bin: Carbohydrate metabolism > nucleotide sugar biosynthesis
Child terms with annotated genes: Carbohydrate metabolism > nucleotide sugar biosynthesis > UDP-D-xylose biosynthesis > UDP-D-glucuronic acid decarboxylase (4); Carbohydrate metabolism > nucleotide sugar biosynthesis > UDP-D-xylose biosynthesis > UDP-D-apiose / UPD-D-xylose synthetase (2)
